Phosphatidylglycerol biosynthesis in Anopheles minimus

Class: Phospholipid metabolism. Proteins placed by automatic annotation (unreviewed entries).

Sub-pathway: phosphatidylglycerol from CDP-diacylglycerol
Step 1 of 2: CDP-diacylglycerol--glycerol-3-phosphate 1-phosphatidyltransferase (EC 2.7.8.5). Genes: AMIN003641 (A0A182VZY5)
  a CDP-1,2-diacyl-sn-glycerol + sn-glycerol 3-phosphate = a 1,2-diacyl-sn-glycero-3-phospho-(1'-sn-glycero-3'-phosphate) + CMP + H(+) [RHEA:12593]
